Cardiolipin biosynthesis

Organism: Triticum spelta subsp. spelta
Source: Plant Reactome R-TSP-1119260; GO: cardiolipin biosynthetic process (GO:0032049)

Inferred computationally, by protein orthology, from the curated rice pathway; names of forms and residue numbers follow that pathway's proteins.

Part of: Fatty acid and lipid metabolism

Steps in order:

1. CDP-DAG synthesis
CTP [cytosol] + PA [cytosol] -> CDP-DAG [endoplasmic reticulum membrane] + PPi [cytosol]
Catalysed by: Homologues of phosphatidate cytidylyltransferase [endoplasmic reticulum membrane], phosphatidate cytidylyltransferase activity (EC 2.7.7.41)
Where:
  PA = phosphatidate(2-)
  CDP-DAG = CDP-diacylglycerol(2-)
  Homologues of phosphatidate cytidylyltransferase = any of TraesTSP1A01G022600, TraesTSP1D01G020400, TraesTSP3D01G321900, TraesTSP1B01G020500, TraesTSP3A01G321500, TraesTSP3B01G358800
Follows, from another pathway: Synthesis of phosphatidic acid (in Phospholipid biosynthesis I)
Leads to: step 2
Leads on, in another pathway, to: Synthesis of phosphatidylserine (in Phospholipid biosynthesis I)

2. CDP-diacylglycerol+glycerol-3-phosphate-->phosphatidylglycerol phosphate+CMP
CDP-DAG [mitochondrial inner membrane] + G3P [mitochondrial matrix] -> CMP [mitochondrial matrix] + Phosphatidylglycerol phosphate [mitochondrial inner membrane]
Catalysed by: Homologues of CDP-diacylglycerol-glycerol-3-phosphate 3-phosphatidyltransferase [mitochondrial inner membrane], CDP-diacylglycerol-glycerol-3-phosphate 3-phosphatidyltransferase activity (EC 2.7.8.5)
Where:
  G3P = sn-glycerol 3-phosphate(2-)
  CMP = cytidine 5'-monophosphate(2-)
  Homologues of CDP-diacylglycerol-glycerol-3-phosphate 3-phosphatidyltransferase = any of TraesTSP3D01G347500, TraesTSP3B01G386800, TraesTSP3A01G346900
Leads to: step 3

3. phosphatidylglycerol-phosphate+H2O-->phosphatidyl-glycerol+phosphate
H2O [mitochondrial matrix] + Phosphatidylglycerol phosphate [mitochondrial inner membrane] -> Pi [mitochondrial matrix] + L-1-phosphatidyl-glycerol [mitochondrial inner membrane]
Catalysed by: Homologues of Phosphatidylglycerophosphatase [mitochondrial matrix], phosphatidylglycerophosphatase activity (EC 3.1.3.27)
Where:
  L-1-phosphatidyl-glycerol = an L-1-phosphatidyl-glycerol
  Homologues of Phosphatidylglycerophosphatase = any of Phosphatidylglycerophosphatase (TraesTSP3D01G349300), Phosphatidylglycerophosphatase (TraesTSP3B01G388500)
Leads to: step 4

4. phosphatidyl-glycerol+CDP-diacylglycerol-->Cardiolipin+CMP
L-1-phosphatidyl-glycerol [mitochondrial inner membrane] + CDP-DAG [mitochondrial inner membrane] -> cardiolipin [mitochondrial inner membrane] + CMP [mitochondrial matrix]
Catalysed by: Homologues of cardiolipin synthase [mitochondrial inner membrane], cardiolipin synthase activity (EC 2.7.8)
Where:
  Homologues of cardiolipin synthase = any of TraesTSP4D01G214600, TraesTSP4A01G108600, TraesTSP4B01G214400

Genes (14): TraesTSP1A01G022600, TraesTSP1B01G020500, TraesTSP1D01G020400, TraesTSP3A01G321500, TraesTSP3A01G346900, TraesTSP3B01G358800, TraesTSP3B01G386800, TraesTSP3B01G388500, TraesTSP3D01G321900, TraesTSP3D01G347500, TraesTSP3D01G349300, TraesTSP4A01G108600, TraesTSP4B01G214400, TraesTSP4D01G214600